One subsystem of EMBL GEMs Sphingomonas echinoides ATCC 14820, a genome-scale metabolic model of Sphingomonas echinoides ATCC 14820: 3 reactions and 3 genes.
The model file names no subsystems; reactions are grouped by the subsystem or pathway that their identifiers have in BiGG, VMH, KEGG or MetaCyc, so a group may be only a fragment of its pathway.

- H2O + Cellobiose -> 2 D-Glucose in the cytosol. Beta-glucosidase (EC 3.2.1.74), encoded by WP_010404944.1.
- H2O + Maltose -> 2 D-Glucose in the cytosol. Alpha glucosidase (EC 3.2.1.20), encoded by WP_010404958.1.
- Maltose + Phosphate -> D-Glucose + Beta D Glucose 1 phosphate in the cytosol. Maltose phosphorylase (EC 2.4.1.8), encoded by WP_010406725.1.

Genes: WP_010404944.1, WP_010404958.1, WP_010406725.1

Subsystem: Starch and sucrose metabolism